Metabacillus hrfriensis CT-WN-B3

Carbohydrate-active enzymes of this genome, by CAZy family (locus or protein name [GenBank protein]).
Taxonomy ID: 3048891
Lineage: cellular organisms; Bacteria; Bacillati; Bacillota; Bacilli; Caryophanales; Bacillaceae; Metabacillus
Glycoside Hydrolases (GH) in 54 proteins; GlycosylTransferases (GT) in 53 proteins; Polysaccharide Lyases (PL) in 1 proteins; Carbohydrate Esterases (CE) in 6 proteins; Carbohydrate-Binding Modules (CBM) in 24 proteins

GH1
  QLQ22_05315 [WHZ60168.1]
  QLQ22_14655 [WHZ55951.1]
GH2
  QLQ22_15220 [WHZ56056.1]
GH3
  QLQ22_08565 [WHZ59360.1]
  QLQ22_05520 [WHZ58799.1]
GH4
  QLQ22_03790 [WHZ58478.1]
  QLQ22_15400 [WHZ56088.1]
  QLQ22_20685 [WHZ57051.1]
  QLQ22_20755 [WHZ57065.1]
GH13
  QLQ22_03220 (TreC) [WHZ60141.1]
  QLQ22_24635 [WHZ57786.1]
  QLQ22_05710 [WHZ58833.1]
  QLQ22_04085 [WHZ58533.1]
  QLQ22_21070 [WHZ57125.1]
GH13+CBM20
  QLQ22_23975 [WHZ57664.1]
GH23
  QLQ22_06065 [WHZ58901.1]
  QLQ22_22380 [WHZ57364.1]
GH27+CBM61+CBM61+CBM35+CBM61+CBM61+GH31
  QLQ22_13170 [WHZ55678.1]
GH29
  QLQ22_23455 [WHZ57566.1]
GH31
  QLQ22_13195 [WHZ55683.1]
  QLQ22_21450 (YicI) [WHZ57194.1]
  QLQ22_23750 [WHZ57622.1]
GH32
  QLQ22_01640 [WHZ60125.1]
  QLQ22_24380 [WHZ57736.1]
  QLQ22_20550 [WHZ57026.1]
GH32+CBM66
  QLQ22_06725 (fragment) [WHZ60184.1]
GH35
  QLQ22_01925 [WHZ58154.1]
GH36
  QLQ22_15165 [WHZ56047.1]
  QLQ22_01930 [WHZ58155.1]
GH38
  QLQ22_15120 [WHZ56039.1]
  QLQ22_15510 (MngB) [WHZ56106.1]
  QLQ22_01595 [WHZ58104.1]
  QLQ22_05265 [WHZ58754.1]
  QLQ22_05285 [WHZ58757.1]
GH42
  QLQ22_01935 [WHZ58156.1]
GH57+GT4
  QLQ22_17820 [WHZ56541.1]
GH65
  QLQ22_04120 [WHZ58540.1]
GH66
  QLQ22_13185 [WHZ55681.1]
GH68
  QLQ22_01645 [WHZ58112.1]
GH76
  QLQ22_08285 [WHZ59308.1]
GH85
  QLQ22_23510 [WHZ57576.1]
GH85+CBM32
  QLQ22_05275 [WHZ58755.1]
GH94
  QLQ22_05525 [WHZ58800.1]
GH125
  QLQ22_05270 [WHZ60166.1]
GH170
  QLQ22_08555 [WHZ59358.1]
GT1
  QLQ22_23605 (PssD) (fragment) [WHZ60364.1]
  QLQ22_23600 (fragment) [WHZ57594.1]
GT2
  QLQ22_23320 [WHZ57540.1]
  QLQ22_13075 [WHZ55661.1]
  QLQ22_24340 [WHZ57728.1]
  QLQ22_13525 [WHZ55744.1]
  QLQ22_24765 [WHZ57811.1]
  QLQ22_13485 [WHZ55737.1]
  QLQ22_12855 [WHZ55620.1]
  QLQ22_21085 [WHZ57127.1]
  QLQ22_20530 [WHZ57022.1]
GT4
  QLQ22_13530 [WHZ55745.1]
  QLQ22_23275 [WHZ57531.1]
  QLQ22_07345 [WHZ59136.1]
  QLQ22_23590 [WHZ57592.1]
  QLQ22_13085 (fragment) [WHZ55663.1]
  QLQ22_06190 [WHZ58924.1]
  QLQ22_13535 [WHZ55746.1]
  QLQ22_13480 [WHZ55736.1]
  QLQ22_13470 [WHZ55734.1]
  QLQ22_07105 [WHZ59092.1]
  QLQ22_13460 (fragment) [WHZ55732.1]
  QLQ22_13100 [WHZ55666.1]
  QLQ22_06205 [WHZ58927.1]
  QLQ22_19820 [WHZ56913.1]
  QLQ22_23280 [WHZ57532.1]
  QLQ22_13490 [WHZ55738.1]
  QLQ22_16500 (BshA) [WHZ56287.1]
  QLQ22_23290 [WHZ57534.1]
  QLQ22_23310 [WHZ57538.1]
  QLQ22_06220 [WHZ58930.1]
GT5
  QLQ22_20125 (GlgA) [WHZ56971.1]
GT28
  QLQ22_10515 (MurG) [WHZ59730.1]
  QLQ22_16100 [WHZ56214.1]
  QLQ22_24780 [WHZ57814.1]
  QLQ22_15015 [WHZ56019.1]
  QLQ22_04655 [WHZ58642.1]
GT32
  QLQ22_13495 [WHZ55739.1]
GT35
  QLQ22_20120 [WHZ56970.1]
GT51
  QLQ22_24230 [WHZ60372.1]
  QLQ22_04745 [WHZ58658.1]
  QLQ22_05130 [WHZ58728.1]
  QLQ22_19515 [WHZ56856.1]
  QLQ22_16430 [WHZ56273.1]
  QLQ22_21215 [WHZ57149.1]
GT119
  QLQ22_10510 (SpovE) [WHZ59729.1]
  QLQ22_10270 [WHZ59685.1]
  QLQ22_06450 [WHZ58976.1]
  QLQ22_06475 [WHZ58981.1]
  QLQ22_06100 [WHZ58907.1]
GT128
  QLQ22_23610 [WHZ57595.1]
GTnc
  QLQ22_13090 [WHZ55664.1]
PL8
  QLQ22_24795 [WHZ57817.1]
CE4
  QLQ22_11265 [WHZ59873.1]
  QLQ22_14600 [WHZ55942.1]
  QLQ22_03325 (PdaA) [WHZ58414.1]
  QLQ22_00950 (PdaB) [WHZ58009.1]
CE9
  QLQ22_08390 (NagA) [WHZ59328.1]
CE14
  QLQ22_16505 (Bshb1) [WHZ56288.1]
CBM34+GH13
  QLQ22_08225 [WHZ59298.1]
  QLQ22_05690 [WHZ58830.1]
CBM41+GH13
  QLQ22_16560 [WHZ56299.1]
CBM48+GH13
  QLQ22_20140 (GlgB) [WHZ56973.1]
CBM50
  QLQ22_09260 [WHZ59494.1]
  QLQ22_09595 [WHZ59557.1]
  QLQ22_18715 (SpoviD) [WHZ56707.1]
  QLQ22_01075 (SafA) [WHZ58020.1]
  QLQ22_24875 [WHZ57831.1]
  QLQ22_16815 [WHZ56347.1]
CBM50+CBM50
  QLQ22_20650 [WHZ57044.1]
  QLQ22_16860 [WHZ56356.1]
CBM50+CBM50+CBM50
  QLQ22_14135 [WHZ55855.1]
CBM50+CBM50+GH18
  QLQ22_14395 [WHZ60266.1]
  QLQ22_00145 [WHZ57875.1]
CBM66+CBM66+CBM66+GH32+CBM13
  QLQ22_20540 [WHZ57024.1]
CBM68+CBM48+GH13
  QLQ22_19650 (PulA) [WHZ56880.1]